Cell cycle organisation > mitosis and meiosis > meiotic recombination > meiotic crossover > RTR Holliday junction dissolution complex > topoisomerase component TOP3-alpha
Setaria italica, MapMan bin assignment (PLAZA 5.0)

Identifier: 13.3.5.5.3.2
Parent bin: Cell cycle organisation > mitosis and meiosis > meiotic recombination > meiotic crossover > RTR Holliday junction dissolution complex

Genes assigned to this bin (1):
- Seita.9G529300
